One subsystem of Gut microbiome atlas model msp_1401c, a genome-scale metabolic model of unclassified Olsenella (metagenomic species pangenome msp_1401c): 12 reactions.
The model file names no subsystems; reactions are grouped by the subsystem or pathway that their identifiers have in BiGG, VMH, KEGG or MetaCyc, so a group may be only a fragment of its pathway.

reaction | equation | compartment | EC | gene rule | PMID
(R)-Mevalonate:NAD+ oxidoreductase (CoA-acetylating) | 2 NAD + CoA + Mevalonic acid <=> 2 NADH + 2 H+ + HMG-CoA | cytosol | 1.1.1.88 | - | -
ATP:(R)-5-phosphomevalonate phosphotransferase | ATP + 5-phosphomevalonate <=> ADP + 5-diphosphomevalonate | cytosol | 2.7.4.2 | - | -
ATP:(R)-5-diphosphomevalonate carboxy-lyase (dehydrating) | ATP + 5-diphosphomevalonate => ADP + Phosphate + CO2 + Isopentenyldiphosphate | cytosol | 4.1.1.33 | - | -
Isopentenyl-diphosphate delta3-delta2-isomerase | Isopentenyldiphosphate <=> DMAPP | cytosol | 5.3.3.2 | - | -
Dimethylallyl-diphosphate:isopentenyl-diphosphate | Isopentenyldiphosphate + DMAPP => PPi + Geranyldiphosphate | cytosol | 2.5.1.1, 2.5.1.10, 2.5.1.29 | - | -
Geranyl-diphosphate:isopentenyl-diphosphate geranyltrans-transferase | Isopentenyldiphosphate + Geranyldiphosphate => PPi + Farnesyldiphosphate | cytosol | 2.5.1.1, 2.5.1.10, 2.5.1.29 | - | -
trans,trans-Farnesyl-diphosphate:isopentenyl-diphosphate | Isopentenyldiphosphate + Farnesyldiphosphate => PPi + Geranylgeranyl diphosphate | cytosol | 2.5.1.29 | - | -
decaprenyl synthase | 7 Isopentenyldiphosphate + Farnesyldiphosphate => 7 PPi + all trans Decaprenyl diphosphate | cytosol | 2.5.1.91 | - | -
di-trans,poly-cis-Decaprenyl-diphosphate:isopentenyl-diphosphate | 7 Isopentenyldiphosphate + trans,trans,cis-Geranylgeranyl diphosphate => 7 PPi + Bactoprenyl diphosphate | cytosol | 2.5.1.31 | - | -
CTP: 2-C-Methyl-D-erythritol 4-phosphate cytidylyltransferase | CTP + 2-C-methyl-D-erythritol4-phosphate <=> PPi + 4--cytidine5-diphospho-2-C-methyl-D-erythritol | cytosol | 2.7.7.60 | - | -
2-Phospho-4-(cytidine 5'-diphospho)-2-C-methyl-D-erythritol | CMP + 2-C-methyl-D-erythritol2-4-cyclodiphosphate => 2-phospho-4--cytidine5-diphospho-2-C-methyl-D-erythritol | cytosol | 4.6.1.12 | - | -
1-Deoxy-D-xylulose-5-phosphate isomeroreductase | NADP + 2-C-methyl-D-erythritol4-phosphate <=> NADPH + H+ + 1-deoxy-D-xylulose5-phosphate | cytosol | 1.1.1.267 | - | -

Subsystem: Terpenoid backbone biosynthesis